CTP biosynthesis via de novo pathway in Aurantiacibacter marinus

Class: Pyrimidine metabolism. Proteins placed by automatic annotation (unreviewed entries).

Sub-pathway: UDP from UMP (UMPK route)
Step 1 of 1: UMP kinase (EC 2.7.4.22). Genes: pyrH (AAV99_10520, A0A0H0XN64)
  UMP + ATP = UDP + ADP [RHEA:24400]

Sub-pathway: CTP from UDP
Step 2 of 2: CTP synthase (glutamine hydrolyzing) (EC 6.3.4.2). Genes: pyrG (AAV99_09640, A0A0H0XPT4)
  UTP + L-glutamine + ATP + H2O = CTP + L-glutamate + ADP + phosphate + 2 H(+) [RHEA:26426]
  L-glutamine + H2O = L-glutamate + NH4(+) [RHEA:15889]
  UTP + NH4(+) + ATP = CTP + ADP + phosphate + 2 H(+) [RHEA:16597]
